# Cell cycle organisation > cell cycle control > cyclin-dependent regulation > cyclin activities

Organism: Vanilla planifolia
Source: MapMan bin assignment (PLAZA 5.0)

Cell cycle organisation > cell cycle control > cyclin-dependent regulation > cyclin activities > cyclin (CYCA) (2):
HPP92_010141, HPP92_002917

Cell cycle organisation > cell cycle control > cyclin-dependent regulation > cyclin activities > cyclin (CYL1) (1):
- HPP92_024094

Cell cycle organisation > cell cycle control > cyclin-dependent regulation > cyclin activities > cyclin (SDS) (1):
- HPP92_002293

Cell cycle organisation > cell cycle control > cyclin-dependent regulation > cyclin activities > cyclin (CYCB) (3):
HPP92_001522, HPP92_002451, HPP92_003319

Cell cycle organisation > cell cycle control > cyclin-dependent regulation > cyclin activities > cyclin (CYCC) (1):
HPP92_001407

Cell cycle organisation > cell cycle control > cyclin-dependent regulation > cyclin activities > cyclin (CYCD) (16):
HPP92_011204 HPP92_028096 HPP92_013138 HPP92_028744 HPP92_007763 HPP92_004085 HPP92_016369 HPP92_014297 HPP92_010074 HPP92_017334 HPP92_006570 HPP92_020415 HPP92_017764 HPP92_023660 HPP92_007766 HPP92_000200

Cell cycle organisation > cell cycle control > cyclin-dependent regulation > cyclin activities > cyclin (CYCH) (3):
HPP92_001407, HPP92_024286, HPP92_024312

Cell cycle organisation > cell cycle control > cyclin-dependent regulation > cyclin activities > cyclin (CYCJ) (2):
HPP92_016406, HPP92_016407

Cell cycle organisation > cell cycle control > cyclin-dependent regulation > cyclin activities > cyclin (CYCP) (6):
- HPP92_003159
- HPP92_022322
- HPP92_012971
- HPP92_020682
- HPP92_022330
- HPP92_027152

Cell cycle organisation > cell cycle control > cyclin-dependent regulation > cyclin activities > cyclin (CYCL) (1):
HPP92_017559

Cell cycle organisation > cell cycle control > cyclin-dependent regulation > cyclin activities > cyclin (CYCT) (3):
- HPP92_021586
- HPP92_016437
- HPP92_017183

Identifier: 13.1.1.1
Parent bin: Cell cycle organisation > cell cycle control > cyclin-dependent regulation
Child terms with annotated genes: Cell cycle organisation > cell cycle control > cyclin-dependent regulation > cyclin activities > cyclin (CYCA) (2); Cell cycle organisation > cell cycle control > cyclin-dependent regulation > cyclin activities > cyclin (CYL1) (1); Cell cycle organisation > cell cycle control > cyclin-dependent regulation > cyclin activities > cyclin (SDS) (1); Cell cycle organisation > cell cycle control > cyclin-dependent regulation > cyclin activities > cyclin (CYCB) (3); Cell cycle organisation > cell cycle control > cyclin-dependent regulation > cyclin activities > cyclin (CYCC) (1); Cell cycle organisation > cell cycle control > cyclin-dependent regulation > cyclin activities > cyclin (CYCD) (16); Cell cycle organisation > cell cycle control > cyclin-dependent regulation > cyclin activities > cyclin (CYCH) (3); Cell cycle organisation > cell cycle control > cyclin-dependent regulation > cyclin activities > cyclin (CYCJ) (2); Cell cycle organisation > cell cycle control > cyclin-dependent regulation > cyclin activities > cyclin (CYCP) (6); Cell cycle organisation > cell cycle control > cyclin-dependent regulation > cyclin activities > cyclin (CYCL) (1); Cell cycle organisation > cell cycle control > cyclin-dependent regulation > cyclin activities > cyclin (CYCT) (3)
